# Enzyme classification > EC_3 hydrolases > EC_3.6 hydrolase acting on acid anhydride

Organism: Hordeum vulgare
Source: MapMan bin assignment (PLAZA 5.0)

Genes assigned to this bin (27):
Horvu_MOREX_3H01G364300, Horvu_MOREX_2H01G539700, Horvu_MOREX_7H01G068200, Horvu_MOREX_4H01G523300, Horvu_MOREX_4H01G442800, Horvu_MOREX_4H01G274400, Horvu_MOREX_2H01G481100, Horvu_MOREX_4H01G278900, Horvu_MOREX_7H01G244000, Horvu_MOREX_4H01G550500, Horvu_MOREX_3H01G437400, Horvu_MOREX_2H01G019000, Horvu_MOREX_2H01G113500, Horvu_MOREX_7H01G356700, Horvu_MOREX_7H01G643500, Horvu_MOREX_1H01G241000, Horvu_MOREX_6H01G471200, Horvu_MOREX_7H01G243900, Horvu_MOREX_7H01G108200, Horvu_MOREX_5H01G540800, Horvu_MOREX_5H01G251500, Horvu_MOREX_2H01G683400, Horvu_MOREX_1H01G458700, Horvu_MOREX_2H01G400300, Horvu_MOREX_1H01G295200,
Horvu_MOREX_4H01G078500, Horvu_MOREX_7H01G097700

Identifier: 50.3.6
Parent bin: Enzyme classification > EC_3 hydrolases
